Organism: Marine Group I thaumarchaeote SCGC AAA799-P11. Proteins placed by automatic annotation (unreviewed entries).

Sub-pathway: chorismate from D-erythrose 4-phosphate and phosphoenolpyruvate
Step 4 of 7: shikimate dehydrogenase (NADP(+)) (EC 1.1.1.25). Genes: aroE (AAA799P11_00447, A0A087S2F4)
  shikimate + NADP(+) = 3-dehydroshikimate + NADPH + H(+) [RHEA:17737]
Step 5 of 7: shikimate kinase (EC 2.7.1.71). Genes: aroK (AAA799P11_00446, A0A087S2F3)
  shikimate + ATP = 3-phosphoshikimate + ADP + H(+) [RHEA:13121]
Step 6 of 7: 3-phosphoshikimate 1-carboxyvinyltransferase (EC 2.5.1.19). Genes: aroA (AAA799P11_00445, A0A087S2F2)
  3-phosphoshikimate + phosphoenolpyruvate = 5-O-(1-carboxyvinyl)-3-phosphoshikimate + phosphate [RHEA:21256]
Step 7 of 7: chorismate synthase (EC 4.2.3.5). Genes: aroC (AAA799P11_00444, A0A087S2F1)
  5-O-(1-carboxyvinyl)-3-phosphoshikimate = chorismate + phosphate [RHEA:21020]

Pathway: chorismate biosynthesis (metabolic intermediate biosynthesis) in Marine Group I thaumarchaeote SCGC AAA799-P11.
